Organism: Allobosea lupini. Proteins placed by automatic annotation (unreviewed entries).

Sub-pathway: isopentenyl diphosphate from 1-deoxy-D-xylulose 5-phosphate
Step 1 of 6: 1-deoxy-D-xylulose-5-phosphate reductoisomerase (EC 1.1.1.267). Genes: dxr (SAMN04515666_101171, A0A1H7G0W2)
  2-C-methyl-D-erythritol 4-phosphate + NADP(+) = 1-deoxy-D-xylulose 5-phosphate + NADPH + H(+) [RHEA:13717]
Step 3 of 6: 4-(cytidine 5'-diphospho)-2-C-methyl-D-erythritol kinase (EC 2.7.1.148). Genes: ispE (SAMN04515666_102603, A0A1H7LQZ4)
  4-CDP-2-C-methyl-D-erythritol + ATP = 4-CDP-2-C-methyl-D-erythritol 2-phosphate + ADP + H(+) [RHEA:18437]
Step 4 of 6: 2-C-methyl-D-erythritol 2,4-cyclodiphosphate synthase (EC 4.6.1.12); 2-C-methyl-D-erythritol 4-phosphate cytidylyltransferase (EC 2.7.7.60). Genes: ispDF (SAMN04515666_101293, A0A1H7GE73)
  4-CDP-2-C-methyl-D-erythritol 2-phosphate = 2-C-methyl-D-erythritol 2,4-cyclic diphosphate + CMP [RHEA:23864]
  2-C-methyl-D-erythritol 4-phosphate + CTP + H(+) = 4-CDP-2-C-methyl-D-erythritol + diphosphate [RHEA:13429]
Step 5 of 6: (E)-4-hydroxy-3-methylbut-2-enyl-diphosphate synthase (flavodoxin) (EC 1.17.7.3). Genes: ispG (SAMN04515666_106479, A0A1H7UYV9)
  (2E)-4-hydroxy-3-methylbut-2-enyl diphosphate + oxidized [flavodoxin] + H2O + 2 H(+) = 2-C-methyl-D-erythritol 2,4-cyclic diphosphate + reduced [flavodoxin] [RHEA:43604]
Step 6 of 6: 4-hydroxy-3-methylbut-2-enyl diphosphate reductase (EC 1.17.7.4). Genes: ispH (SAMN04515666_102651, A0A1H7LWF4)
  dimethylallyl diphosphate + 2 oxidized [2Fe-2S]-[ferredoxin] + H2O = (2E)-4-hydroxy-3-methylbut-2-enyl diphosphate + 2 reduced [2Fe-2S]-[ferredoxin] + 2 H(+) [RHEA:24825]
  isopentenyl diphosphate + 2 oxidized [2Fe-2S]-[ferredoxin] + H2O = (2E)-4-hydroxy-3-methylbut-2-enyl diphosphate + 2 reduced [2Fe-2S]-[ferredoxin] + 2 H(+) [RHEA:24488]

Pathway: isopentenyl diphosphate biosynthesis via DXP pathway (isoprenoid biosynthesis) in Allobosea lupini.
